Organism: Avicennia marina
Source: MapMan bin assignment (PLAZA 5.0)

Genes assigned to this bin (3):
- MSTRG.12798
- MSTRG.13548
- MSTRG.3730

MapMan bin: Protein biosynthesis > aminoacyl-tRNA synthetase activities > lysine-tRNA ligase
Identifier: 17.2.13
Parent bin: Protein biosynthesis > aminoacyl-tRNA synthetase activities
